Lipoprotein biosynthesis (diacylglyceryl transfer) in Alkalidesulfovibrio alkalitolerans DSM 16529

Class: Protein modification. Proteins placed by automatic annotation (unreviewed entries).

Member: phosphatidylglycerol--prolipoprotein diacylglyceryl transferase (EC 2.5.1.145). Genes: lgt (dsat_0751, S7UF06)
  L-cysteinyl-[prolipoprotein] + a 1,2-diacyl-sn-glycero-3-phospho-(1'-sn-glycerol) = an S-1,2-diacyl-sn-glyceryl-L-cysteinyl-[prolipoprotein] + sn-glycerol 1-phosphate + H(+) [RHEA:56712]
